Organism: Streptomyces longwoodensis. Proteins placed by automatic annotation (unreviewed entries).

Sub-pathway: CoA from (R)-pantothenate
Step 1 of 5: pantothenate kinase (EC 2.7.1.33). Genes: coaX (AQJ30_31535, A0A101QQ57), coaA (AQJ30_30270, A0A101QQQ4)
  (R)-pantothenate + ATP = (R)-4'-phosphopantothenate + ADP + H(+) [RHEA:16373]
Step 3 of 5: phosphopantothenoylcysteine decarboxylase (EC 4.1.1.36); phosphopantothenate--cysteine ligase (CTP) (EC 6.3.2.5). Genes: coaBC (AQJ30_19540, A0A101QVW6)
  N-[(R)-4-phosphopantothenoyl]-L-cysteine + H(+) = (R)-4'-phosphopantetheine + CO2 [RHEA:16793]
  (R)-4'-phosphopantothenate + L-cysteine + CTP = N-[(R)-4-phosphopantothenoyl]-L-cysteine + CMP + diphosphate + H(+) [RHEA:19397]
Step 4 of 5: pantetheine-phosphate adenylyltransferase (EC 2.7.7.3). Genes: coaD (AQJ30_26595, A0A101QSL0)
  (R)-4'-phosphopantetheine + ATP + H(+) = 3'-dephospho-CoA + diphosphate [RHEA:19801]
Step 5 of 5: dephospho-CoA kinase (EC 2.7.1.24). Genes: coaE (AQJ30_11340, A0A101R0B7)
  3'-dephospho-CoA + ATP = ADP + CoA + H(+) [RHEA:18245]

Pathway: coenzyme A biosynthesis (cofactor biosynthesis) in Streptomyces longwoodensis.
